Pathway: Xylene degradation - Sinorhizobium medicae
KEGG pathway smd00622
Organism: Sinorhizobium medicae (Prokaryotes > Bacteria > Alphaproteobacteria > Sinorhizobium)
Projected from a reference pathway through KEGG orthologs, so not all of it need apply to this organism.
Class: Metabolism > Xenobiotics biodegradation and metabolism

## Reactions
  4-Methylcatechol => 2-Hydroxy-5-methyl-cis,cis-muconic semialdehyde. 4-Methylcatechol + Oxygen <=> 2-Hydroxy-5-methyl-cis,cis-muconic semialdehyde (R05295, EC 1.13.11.2). Catalysed by catechol 2,3-dioxygenase: Smed_0602.
  2-Hydroxy-5-methyl-cis,cis-muconate <=> 2-Oxo-5-methyl-cis-muconate (R05389, EC 5.3.2.6). Catalysed by 4-oxalocrotonate tautomerase: Smed_3914, Smed_1769.
  2,3-Dihydroxytoluene => 2-Hydroxy-6-keto-2,4-heptadienoate. 2,3-Dihydroxytoluene + Oxygen <=> 2-Hydroxy-6-keto-2,4-heptadienoate (R04089, EC 1.13.11.2). Catalysed by catechol 2,3-dioxygenase: Smed_0602.
